L-phenylalanine biosynthesis in Streptomyces ficellus

Class: Amino-acid biosynthesis. Proteins placed by automatic annotation (unreviewed entries).

Sub-pathway: phenylpyruvate from prephenate
Step 1 of 1: prephenate dehydratase (EC 4.2.1.51). Genes: pheA (EIZ62_16615, A0A6I6F6Q0)
  prephenate + H(+) = 3-phenylpyruvate + CO2 + H2O [RHEA:21648]
